MapMan bin: Cell wall organisation > hemicellulose > arabinogalactan > biosynthesis > beta-1,3-galactosyltransferase
Species: Cucumis sativus L.
Database: MapMan bin assignment (PLAZA 5.0)
Identifier: 21.2.5.1.1
Parent bin: Cell wall organisation > hemicellulose > arabinogalactan > biosynthesis

Genes assigned to this bin (10):
- CsaV3_4G028630
- CsaV3_5G001510
- CsaV3_3G005030
- CsaV3_7G003550
- CsaV3_1G022990
- CsaV3_6G049030
- CsaV3_4G033200
- CsaV3_5G039400
- CsaV3_2G034920
- CsaV3_1G010720
